# RNA biosynthesis > RNA polymerase II-dependent transcription > transcription initiation > TFIIe basal transcription factor heterodimer

Organism: Zoysia japonica ssp. nagirizaki
Source: MapMan bin assignment (PLAZA 5.0)

RNA biosynthesis > RNA polymerase II-dependent transcription > transcription initiation > TFIIe basal transcription factor heterodimer > subunit alpha (1):
Zjn_sc00033.1.g01060.1.sm.mkhc

RNA biosynthesis > RNA polymerase II-dependent transcription > transcription initiation > TFIIe basal transcription factor heterodimer > subunit beta (2):
- Zjn_sc00004.1.g00580.1.sm.mkhc
- Zjn_sc00049.1.g03440.1.sm.mkhc

Identifier: 15.3.3.3
Parent bin: RNA biosynthesis > RNA polymerase II-dependent transcription > transcription initiation
Child terms with annotated genes: RNA biosynthesis > RNA polymerase II-dependent transcription > transcription initiation > TFIIe basal transcription factor heterodimer > subunit alpha (1); RNA biosynthesis > RNA polymerase II-dependent transcription > transcription initiation > TFIIe basal transcription factor heterodimer > subunit beta (2)
